Target: Tsc1
Organism: Mus musculus (translated from human by orthology)
Evidence: text mining, prediction, high-throughput screens or automatic expansion of pathway diagrams; not curated as such by hand
Identifier: Q9EP53
Protein name: Hamartin

Text-mined or predicted regulation:
Cdk2 (Cyclin-dependent kinase 2) acts on Tsc1 [NetworKIN; PMID 17570479]
Elf1 (ETS-related transcription factor Elf-1) induces transcription of Tsc1 [ExTRI; PMID 12172553]
Foxi1 (Forkhead box protein I1) induces transcription of Tsc1 [ExTRI; PMID 11313351]
Tp53 (Cellular tumor antigen p53) induces transcription of Tsc1 [ExTRI; PMID 19342893]
Transcription factors without a cited paper, each regulates transcription of Tsc1: Ctcf, Egr1, Ets1, Fos, Gata3, Stat1, Tfap2c [PAZAR, DoRothEA confidence D]; E2f1 [RegNetwork, TRED, DoRothEA confidence D]; Mitf [HOCOMOCO, JASPAR, PAZAR, DoRothEA confidence C]; Yy1 [ENCODE-proximal]
Phosphorylation at Thr390 by Ikbkb [REACH; PMID 17693255]
Phosphorylation at Thr417 by Cdk2 [KEA; PMID 17570479]; Mapk14 [KEA; PMID 17570479]